MapMan bin: Chromatin organisation > DNA methylation > cytosine methylation reader activities
Species: Ananas comosus
Database: MapMan bin assignment (PLAZA 5.0)
Identifier: 12.5.4
Parent bin: Chromatin organisation > DNA methylation
Child terms with annotated genes: Chromatin organisation > DNA methylation > cytosine methylation reader activities > methylation reader (MBD1-4/12) (2); Chromatin organisation > DNA methylation > cytosine methylation reader activities > methylation reader (MBD10-11) (2)

Chromatin organisation > DNA methylation > cytosine methylation reader activities > methylation reader (MBD1-4/12) (2):
- Aco028395
- LOC109706460 (methyl-CpG-binding domain-containing protein 2)

Chromatin organisation > DNA methylation > cytosine methylation reader activities > methylation reader (MBD10-11) (2):
- LOC109709051 (methyl-CpG-binding domain-containing protein 10-like)
- LOC109712986 (methyl-CpG-binding domain-containing protein 11-like)
